Biotin biosynthesis in Thiopseudomonas denitrificans

Class: Cofactor biosynthesis. Proteins placed by automatic annotation (unreviewed entries).

Sub-pathway: 7,8-diaminononanoate from 8-amino-7-oxononanoate (SAM route)
Step 1 of 1: adenosylmethionine--8-amino-7-oxononanoate transaminase (EC 2.6.1.62). Genes: bioA (DFQ45_10573, A0A4R6TZ58)
  (8S)-8-amino-7-oxononanoate + S-adenosyl-L-methionine = S-adenosyl-4-methylsulfanyl-2-oxobutanoate + (7R,8S)-7,8-diammoniononanoate [RHEA:16861]

Sub-pathway: biotin from 7,8-diaminononanoate
Step 1 of 2: dethiobiotin synthase (EC 6.3.3.3). Genes: bioD (DFQ45_10548, A0A4V3D4Z7)
  (7R,8S)-7,8-diammoniononanoate + CO2 + ATP = (4R,5S)-dethiobiotin + ADP + phosphate + 3 H(+) [RHEA:15805]
Step 2 of 2: biotin synthase (EC 2.8.1.6). Genes: bioB (DFQ45_10692, A0A4R6U0Q0)
  (4R,5S)-dethiobiotin + (sulfur carrier)-SH + 2 reduced [2Fe-2S]-[ferredoxin] + 2 S-adenosyl-L-methionine = (sulfur carrier)-H + biotin + 2 5'-deoxyadenosine + 2 L-methionine + 2 oxidized [2Fe-2S]-[ferredoxin] [RHEA:22060]

Not placed at a step:
Member: malonyl-[acyl-carrier protein] O-methyltransferase (EC 2.1.1.197). Genes: bioC (DFQ45_10689, A0A4R6TYE7)
  malonyl-[ACP] + S-adenosyl-L-methionine = malonyl-[ACP] methyl ester + S-adenosyl-L-homocysteine [RHEA:17105]
Member: 8-amino-7-oxononanoate synthase (EC 2.3.1.47). Genes: bioF (DFQ45_10691, A0A4R6U4A5)
  6-carboxyhexanoyl-[ACP] + L-alanine + H(+) = (8S)-8-amino-7-oxononanoate + holo-[ACP] + CO2 [RHEA:42288]
